# Pantothenate and CoA biosynthesis - Actinomyces howellii
KEGG pathway ahw00770
Organism: Actinomyces howellii (Prokaryotes > Bacteria > Actinomycetota > Actinomyces)
Derived from the reference map by orthology, which does not show that the pathway is active here.
Class: Metabolism > Metabolism of cofactors and vitamins

## Coenzyme A biosynthesis, pantothenate => CoA (module M00120, complete in this genome)
1) Pantothenate => D-4'-Phosphopantothenate. ATP + Pantothenate <=> ADP + D-4'-Phosphopantothenate (R03018, EC 2.7.1.33). Catalysed by type I pantothenate kinase: coaA_1 (NCTC11636_01080).
2) D-4'-Phosphopantothenate => (R)-4'-Phosphopantothenoyl-L-cysteine. CTP + D-4'-Phosphopantothenate + L-Cysteine <=> CMP + Diphosphate + (R)-4'-Phosphopantothenoyl-L-cysteine (R04231, EC 6.3.2.5). Catalysed by phosphopantothenoylcysteine decarboxylase / phosphopantothenate---cysteine ligase: coaBC (NCTC11636_00323).
3) (R)-4'-Phosphopantothenoyl-L-cysteine => Pantetheine 4'-phosphate. (R)-4'-Phosphopantothenoyl-L-cysteine <=> Pantetheine 4'-phosphate + CO2 (R03269, EC 4.1.1.36). Catalysed by phosphopantothenoylcysteine decarboxylase / phosphopantothenate---cysteine ligase: coaBC.
4) Pantetheine 4'-phosphate <=> Dephospho-CoA. ATP + Pantetheine 4'-phosphate <=> Diphosphate + Dephospho-CoA (R03035, EC 2.7.7.3). Catalysed by pantetheine-phosphate adenylyltransferase: coaD (NCTC11636_00105).
5) Dephospho-CoA => CoA. ATP + Dephospho-CoA <=> ADP + CoA (R00130, EC 2.7.1.24). Catalysed by dephospho-CoA kinase: coaE (NCTC11636_00442).

## Pantothenate biosynthesis, valine/L-aspartate => pantothenate (module M00119, partly present)
1) L-Valine <=> 3-Methyl-2-oxobutanoic acid. L-Valine + 2-Oxoglutarate <=> 3-Methyl-2-oxobutanoic acid + L-Glutamate (R01214, EC 2.6.1.42). Catalysed by branched-chain amino acid aminotransferase: ilvE (NCTC11636_02605).
2) 3-Methyl-2-oxobutanoic acid => 2-Dehydropantoate. 5,10-Methylenetetrahydrofolate + 3-Methyl-2-oxobutanoic acid + H2O <=> Tetrahydrofolate + 2-Dehydropantoate (R01226, EC 2.1.2.11). Catalysed by 3-methyl-2-oxobutanoate hydroxymethyltransferase: panB (NCTC11636_00226).
3) 2-Dehydropantoate <=> (R)-Pantoate. Reaction R02472. No gene is listed for this step.
4) New starting compound: L-Aspartate => beta-Alanine. L-Aspartate <=> beta-Alanine + CO2 (R00489, EC 4.1.1.11). Catalysed by aspartate 1-decarboxylase: panD (NCTC11636_01231).
5) (R)-Pantoate + beta-Alanine => Pantothenate. ATP + (R)-Pantoate + beta-Alanine <=> AMP + Diphosphate + Pantothenate (R02473, EC 6.3.2.1). Catalysed by pantoate--beta-alanine ligase: panC (NCTC11636_01232).

## Further reactions
  Pyruvate => (S)-2-Acetolactate. (S)-2-Acetolactate + CO2 <=> 2 Pyruvate (R00226, EC 2.2.1.6). Catalysed by acetolactate synthase I/II/III large subunit: ilvB1 (NCTC11636_02601); acetolactate synthase I/III small subunit: ilvH (NCTC11636_02602).
  (S)-2-Acetolactate => (R)-2,3-Dihydroxy-3-methylbutanoate. (R)-2,3-Dihydroxy-3-methylbutanoate + NADP+ <=> (S)-2-Acetolactate + NADPH + H+ (R04439, EC 1.1.1.86). Catalysed by ketol-acid reductoisomerase: ilvC (NCTC11636_02603).
  (R)-2,3-Dihydroxy-3-methylbutanoate => 3-Methyl-2-oxobutanoic acid. (R)-2,3-Dihydroxy-3-methylbutanoate <=> 3-Methyl-2-oxobutanoic acid + H2O (R04441, EC 4.2.1.9). Catalysed by dihydroxy-acid dehydratase: ilvD (NCTC11636_02194).
  Pantetheine => Pantetheine 4'-phosphate. ATP + Pantetheine <=> ADP + Pantetheine 4'-phosphate (R02971, EC 2.7.1.33). Catalysed by type I pantothenate kinase: coaA_1.
  N-((R)-Pantothenoyl)-L-cysteine => (R)-4'-Phosphopantothenoyl-L-cysteine. ATP + N-((R)-Pantothenoyl)-L-cysteine <=> ADP + (R)-4'-Phosphopantothenoyl-L-cysteine (R04391, EC 2.7.1.33). Catalysed by type I pantothenate kinase: coaA_1.

## Modules complete in this genome
  Valine/isoleucine biosynthesis, pyruvate => valine / 2-oxobutanoate => isoleucine (M00019)
  Coenzyme A biosynthesis, pantothenate => CoA (M00120)
